Organism: Micromonas pusilla CCMP1545
Source: MpusillaCyc enzyme list, placed on PMN pathways by enzyme name (computationally predicted pathway/genome database)

Reaction steps:
1. 5-phospho-α-D-ribose 1-diphosphate + L-glutamine + H2O => 5-phospho-β-D-ribosylamine + diphosphate + L-glutamate (EC 2.4.2.14)
   enzyme: amidophosphoribosyltransferase, encoded by GENEMARK1.C_8_T10357
2. 5-phospho-β-D-ribosylamine + ATP + glycine => H+ + ADP + phosphate + N1-(5-phospho-β-D-ribosyl)glycinamide (EC 6.3.4.13)
   no enzyme is linked to this step in the database
3. an N10-formyltetrahydrofolate + N1-(5-phospho-β-D-ribosyl)glycinamide => a tetrahydrofolate + N2-formyl-N1-(5-phospho-β-D-ribosyl)glycinamide + H+ (EC 2.1.2.2)
   enzyme: phosphoribosylglycinamide formyltransferase, encoded by MICPUC2.EUGENE.0000110118
4. ATP + N2-formyl-N1-(5-phospho-β-D-ribosyl)glycinamide + L-glutamine + H2O => H+ + L-glutamate + ADP + phosphate + 2-(formamido)-N1-(5-phospho-β-D-ribosyl)acetamidine (EC 6.3.5.3)
   enzyme: phosphoribosylformylglycinamide synthetase, encoded by MICPUC2.E_GW1.11.13.1
5. ATP + 2-(formamido)-N1-(5-phospho-β-D-ribosyl)acetamidine => H+ + ADP + phosphate + 5-amino-1-(5-phospho-β-D-ribosyl)imidazole (EC 6.3.3.1)
   enzyme: phosphoribosylformylglycinamide cyclo-ligase, encoded by PM.9_246
6. 5-amino-1-(5-phospho-β-D-ribosyl)imidazole + CO2 <=> 2 H+ + 5-amino-1-(5-phospho-D-ribosyl)imidazole-4-carboxylate (EC 4.1.1.21)
   enzyme: phosphoribosylaminoimidazole carboxylase, encoded by MICPUC2.E_GW1.3.196.1
7. ATP + 5-amino-1-(5-phospho-D-ribosyl)imidazole-4-carboxylate + L-aspartate => H+ + ADP + phosphate + 5'-phosphoribosyl-4-(N-succinocarboxamide)-5-aminoimidazole (EC 6.3.2.6)
   enzyme: phosphoribosylaminoimidazole-succinocarboxamide synthase, encoded by GENEWISE1.C_15_T20013
8. 5'-phosphoribosyl-4-(N-succinocarboxamide)-5-aminoimidazole => fumarate + 5-amino-1-(5-phospho-D-ribosyl)imidazole-4-carboxamide (EC 4.3.2.2)
   enzyme: 5'-phosphoribosyl-4-(N-succinocarboxamide)-5-aminoimidazole lyase, encoded by E_GW1.15.129.1
9. an N10-formyltetrahydrofolate + 5-amino-1-(5-phospho-D-ribosyl)imidazole-4-carboxamide => a tetrahydrofolate + 5-formamido-1-(5-phospho-D-ribosyl)-imidazole-4-carboxamide (EC 2.1.2.3)
   enzyme: AICAR transformylase, encoded by MICPUC2.EUGENE.0000130086
10. 5-formamido-1-(5-phospho-D-ribosyl)-imidazole-4-carboxamide => IMP + H2O (EC 3.5.4.10)
   enzyme: IMP cyclohydrolase, encoded by MICPUC2.EUGENE.0000130086
11. IMP + H2O + NAD+ <=> XMP + NADH + H+ (EC 1.1.1.205)
   enzyme: inosine 5'-monophosphate dehydrogenase, encoded by GENEWISE1.C_8_T10436
12. XMP + H2O + L-glutamine + ATP => 2 H+ + L-glutamate + GMP + diphosphate + AMP (EC 6.3.5.2)
   enzyme: xanthosine-5'-phosphate:L-glutamine amido-ligase (AMP-forming), encoded by GENEWISE1.C_14_T10218
13. ATP + GMP <=> ADP + GDP (EC 2.7.4.8)
   enzyme: guanylate kinase, encoded by MICPUC2.GW1.4.657.1, PG.C_80164
14. ATP + GDP => ADP + GTP (EC 2.7.4.6)
   no enzyme is linked to this step in the database
15. GDP + a reduced thioredoxin => dGDP + an oxidized thioredoxin + H2O (EC 1.17.4.1)
   enzyme: ribonucleoside-diphosphate reductase, encoded by GENEWISE1.C_2_T30144, E_GW1.5.775.1, GENEWISE1PLUS.C_1_T20248
16. ATP + dGDP => ADP + dGTP (EC 2.7.4.6)
   no enzyme is linked to this step in the database
17. L-aspartate + IMP + GTP => adenylosuccinate + phosphate + GDP + 2 H+ (EC 6.3.4.4)
   enzyme: adenylosuccinate synthetase, encoded by PM.C_60029
18. adenylosuccinate => AMP + fumarate (EC 4.3.2.2)
   enzyme: adenylosuccinate lyase, encoded by E_GW1.15.129.1
19. ATP + AMP <=> 2 ADP (EC 2.7.4.3)
   enzyme: adenylate kinase, encoded by MICPUC2.EUGENE.0000130042, MICPUC2.E_GW1.6.262.1, GENEWISE1PLUS.C_4_T10114, E_GW1.8.528.1, GM1.26_G, MICPUC2.EUGENE.0000030253, E_GW1.9.750.1
20. ADP + a reduced thioredoxin => dADP + an oxidized thioredoxin + H2O (EC 1.17.4.1)
21. ATP + dADP => ADP + dATP (EC 2.7.4.6)
   no enzyme is linked to this step in the database

Genes (23): GENEMARK1.C_8_T10357, MICPUC2.EUGENE.0000110118, MICPUC2.E_GW1.11.13.1, PM.9_246, MICPUC2.E_GW1.3.196.1, GENEWISE1.C_15_T20013, E_GW1.15.129.1, MICPUC2.EUGENE.0000130086, GENEWISE1.C_8_T10436, GENEWISE1.C_14_T10218, MICPUC2.GW1.4.657.1, PG.C_80164, GENEWISE1.C_2_T30144, E_GW1.5.775.1, GENEWISE1PLUS.C_1_T20248, PM.C_60029, MICPUC2.EUGENE.0000130042, MICPUC2.E_GW1.6.262.1, GENEWISE1PLUS.C_4_T10114, E_GW1.8.528.1, GM1.26_G, MICPUC2.EUGENE.0000030253, E_GW1.9.750.1

Pathway name: superpathway of purine nucleotides de novo biosynthesis I

Identifier: PWY-841
Synonyms: purine biosynthesis 2
Pathway class: Purine Nucleotide De Novo Biosynthesis
Sub-pathways: guanosine deoxyribonucleotides de novo biosynthesis I; guanosine ribonucleotides de novo biosynthesis; adenosine ribonucleotides de novo biosynthesis; inosine-5'-phosphate biosynthesis II; 5-aminoimidazole ribonucleotide biosynthesis I
Linked pathways: glycine -> glycine biosynthesis I
Evidence in the reference record: computational

Summary (from the reference record of this pathway):
Purine nucleotides participate in many aspects of cellular metabolism including the structure of DNA and RNA, serving as enzyme cofactors, functioning in cellular signaling, acting as phosphate group donors, and generating cellular energy. Maintenance of the proper balance of intracellular pools of these nucleotides is critical to normal function. This occurs through a combination of de novo biosynthesis and salvage pathways for pre-existing purine bases, nucleosides and nucleotides. The de novo biosynthetic pathway for purine nucleotides is highly conserved among organisms, but its regulation and the organization of the genes encoding the enzymes vary. This fourteen step pathway contains ten steps that branch at IMP to form AMP and GMP, each in two steps. Regulation of the pathway has been well studied in microbes such as Escherichia coli, Bacillus subtilis and Saccharomyces cerevisiae, but little is known about its regulation in higher eukaryotes (metazoa and plants [PMID 8938402]). The pathway appears to vary in archaea [PMID 9150241]. Some organisms, such as the mycoplasmas, do not biosynthesize purine and pyrimidine bases de novo and must rely on salvage pathways [PMID 11737647]. In Saccharomyces cerevisiae regulation of the pathway occurs at both the enzyme level as shown in this pathway, and at the genetic level. For example, at the genetic level positive-acting regulatory proteins Bas1 and Pho2 and biosynthetic intermediates 5'-phosphoribosyl-4-(N-succinocarboxamide)-5-aminoimidazole and/or 5-amino-1-(5-phospho-D-ribosyl)imidazole-4-carboxamide are required to derepress ADE gene expression. Reviewed in [PMID 17052198] and [PMID 1574589].
